Organism: Sphingobacterium siyangense. Proteins placed by automatic annotation (unreviewed entries).

Other members. Genes: BCY89_14480 (A0A420FHJ2)

Pathway: dimethylallyl diphosphate biosynthesis (isoprenoid biosynthesis) in Sphingobacterium siyangense.
